One subsystem of Lactobacillus kefiri strain KR (Tjmoutinho/Lactobacillus), a genome-scale metabolic model of Lentilactobacillus kefiri: 5 reactions and 7 genes.
The model file names no subsystems; reactions are grouped by the subsystem or pathway that their identifiers have in BiGG, VMH, KEGG or MetaCyc, so a group may be only a fragment of its pathway.

1. L-cysteinylglycine dipeptidase, EC 3.4.11.1, 3.4.11.2, 3.4.11.23
   H2O + Cys-Gly ⇌ Glycine + L-Cysteine  (cytosol)
   Genes: 33962_._3_._peg_._1077

2. L-Glutamate:L-cysteine gamma-ligase (ADP-forming), EC 6.3.2.2
   ATP + L-Glutamate + L-Cysteine → ADP + Phosphate + H+ + gamma-Glutamylcysteine  (cytosol)
   Genes: 33962_._3_._peg_._2186 or 33962_._3_._peg_._268 or 33962_._3_._peg_._269 or 33962_._3_._peg_._274

3. glutathione gamma-glutamylaminopeptidase, EC 2.3.2.2, 3.4.19.13
   L-Glutamate + Cys-Gly → H2O + GSH  (cytosol)

4. Glutathione:hydrogen-peroxide oxidoreductase, EC 1.11.1.9
   H2O2 + 2 GSH → 2 H2O + Oxidized glutathione  (cytosol)
   Genes: 33962_._3_._peg_._1583 or 33962_._3_._peg_._1583

5. Thiosulfate:thiol sulfurtransferase, EC 2.8.1.3
   2 GSH + H2S2O3 ⇌ H+ + Sulfite + Oxidized glutathione + H2S  (cytosol)
   Genes: 33962_._3_._peg_._2217

Genes: 33962_._3_._peg_._2186, 33962_._3_._peg_._268, 33962_._3_._peg_._269, 33962_._3_._peg_._274, 33962_._3_._peg_._1077, 33962_._3_._peg_._1583, 33962_._3_._peg_._2217

Subsystem: Glutathione metabolism